Tricarboxylic acid cycle in Prevotella bivia DSM 20514

Class: Carbohydrate metabolism. Proteins placed by automatic annotation (unreviewed entries).

Sub-pathway: succinate from succinyl-CoA (ligase route)
Step 1 of 1: succinate--CoA ligase (ADP-forming) (EC 6.2.1.5); succinate--CoA ligase (GDP-forming) (EC 6.2.1.4). Genes: sucC (PrebiDRAFT_0224, I4Z722), sucD (PrebiDRAFT_0225, I4Z723)
  succinate + ATP + CoA = succinyl-CoA + ADP + phosphate [RHEA:17661]
  GTP + succinate + CoA = succinyl-CoA + GDP + phosphate [RHEA:22120]
